Exchange and demand reactions in Neisseria dumasiana
Subsystem of 1931275.8 (emmamglass/ProbioticsAndWomensHealth), a genome-scale metabolic model of Neisseria dumasiana. It holds 49 reactions.

Boundary reactions, extracellular, both ways: Oxaloacetate; L-Valine; L-Methionine; Cytidine; L-Proline; Mg; L-Tryptophan; Citrulline; Na+; Citrate; L-Glutamate; Deoxyguanosine; L-Leucine; Phosphate; Fe2+; L-Histidine; L-Asparagine; Tetrathionate; Co2+; Nicotinamide; D-Fructose; Ca2+; L-Phenylalanine; Cl-; Pyridoxol; Adenosine; PAN; BIOT; Mn2+; Thiamin; Riboflavin; K+; H+; H2O; methymenaquinol 7; Sulfite; L-Alanine; L-Arginine; L-Aspartate; L-Cysteine; L-Glutamine; Glycine; L-Isoleucine; L-Lysine; L-Serine; L-Threonine; L-Tyrosine; D-Glucose.

Boundary reactions, cytosol, leaves the system: Biomass.